Beta-alanine biosynthesis in Nicotiana sylvestris

Class: Amino-acid biosynthesis. Proteins placed by automatic annotation (unreviewed entries).

Other members. Genes: LOC104250053 (A0A1U7YP75)
